Organism: Borrelia turcica IST7. Proteins placed by automatic annotation (unreviewed entries).

Other members. Genes: acpP (DB313_03680, A0A386PNG1)

Pathway: fatty acid biosynthesis (lipid metabolism) in Borrelia turcica IST7.
